3-deoxy-D-manno-octulosonate biosynthesis in Methylobacter tundripaludum SV96

Class: Carbohydrate biosynthesis. Proteins placed by automatic annotation (unreviewed entries).

Sub-pathway: 3-deoxy-D-manno-octulosonate from D-ribulose 5-phosphate
Step 2 of 3: 3-deoxy-8-phosphooctulonate synthase (EC 2.5.1.55). Genes: kdsA (Mettu_2729, G3J1L6)
  D-arabinose 5-phosphate + phosphoenolpyruvate + H2O = 3-deoxy-alpha-D-manno-2-octulosonate-8-phosphate + phosphate [RHEA:14053]
